Organism: Halcyon senegalensis. Proteins placed by automatic annotation (unreviewed entries).

Member: phosphatidate phosphatase (EC 3.1.3.4); diacylglycerol diphosphate phosphatase (EC 3.6.1.75); 2-lysophosphatidate phosphatase (EC 3.1.3.106). Genes: Plpp1 (HALSEN_R14692, A0A851ZCQ9)
  a 1,2-diacyl-sn-glycero-3-phosphate + H2O = a 1,2-diacyl-sn-glycerol + phosphate [RHEA:27429]
  sphing-4-enine 1-phosphate + H2O = sphing-4-enine + phosphate [RHEA:27518]
  an N-acylsphing-4-enine 1-phosphate + H2O = an N-acylsphing-4-enine + phosphate [RHEA:33743]
  (9Z)-octadecenoyl-sn-glycero-3-phosphate + H2O = (9Z-octadecenoyl)-glycerol + phosphate [RHEA:50884]
  a monoacyl-sn-glycero-3-phosphate + H2O = a monoacylglycerol + phosphate [RHEA:46736]
  N-(octanoyl)-sphing-4-enine-1-phosphate + H2O = N-octanoylsphing-4-enine + phosphate [RHEA:62040]
  N-(9Z-octadecenoyl)-ethanolamine phosphate + H2O = N-(9Z-octadecenoyl) ethanolamine + phosphate [RHEA:62160]
  1,2-di-(9Z-octadecenoyl)-sn-glycero-3-phosphate + H2O = 1,2-di-(9Z-octadecenoyl)-sn-glycerol + phosphate [RHEA:43244]
  1,2-dihexadecanoyl-sn-glycero-3-phosphate + H2O = 1,2-dihexadecanoyl-sn-glycerol + phosphate [RHEA:43236]
  1-(9Z-octadecenoyl)-sn-glycero-3-phosphate + H2O = 1-(9Z-octadecenoyl)-sn-glycerol + phosphate [RHEA:39835]
  a 1,2-diacyl-sn-glycerol 3-diphosphate + H2O = a 1,2-diacyl-sn-glycero-3-phosphate + phosphate + H(+) [RHEA:27449]
  1-hexadecanoyl-2-(9Z-octadecenoyl)-sn-glycero-3-phosphate + H2O = 1-hexadecanoyl-2-(9Z-octadecenoyl)-sn-glycerol + phosphate [RHEA:41255]
  a 1-acyl-sn-glycero-3-phosphate + H2O = a 1-acyl-sn-glycerol + phosphate [RHEA:33155]
Other members. Genes: Plpp4 (HALSEN_R04624, A0A851YG55), Lpcat1 (HALSEN_R00996, A0A851YYE5), Plpp5 (HALSEN_R11590, A0A851ZEY4)

Pathway: phospholipid metabolism (lipid metabolism) in Halcyon senegalensis.
